ADP-L-glycero-beta-D-manno-heptose biosynthesis in Marinospirillum alkaliphilum DSM 21637

Class: Nucleotide-sugar biosynthesis. Proteins placed by automatic annotation (unreviewed entries).

Sub-pathway: ADP-L-glycero-beta-D-manno-heptose from D-glycero-beta-D-manno-heptose 7-phosphate
Step 3 of 4: D-glycero-beta-D-manno-heptose 1-phosphate adenylyltransferase (EC 2.7.7.70); D-glycero-beta-D-manno-heptose-7-phosphate kinase (EC 2.7.1.167). Genes: hldE (SAMN02745752_01508, A0A1K1WQU8)
  D-glycero-beta-D-manno-heptose 1-phosphate + ATP + H(+) = ADP-D-glycero-beta-D-manno-heptose + diphosphate [RHEA:27465]
  D-glycero-beta-D-manno-heptose 7-phosphate + ATP = D-glycero-beta-D-manno-heptose 1,7-bisphosphate + ADP + H(+) [RHEA:27473]
